Organism: Chryseobacterium phosphatilyticum. Proteins placed by automatic annotation (unreviewed entries).

Sub-pathway: phosphatidylethanolamine from CDP-diacylglycerol
Step 2 of 2: phosphatidylserine decarboxylase (EC 4.1.1.65). Genes: psd (C1631_017050, A0A316X3S7)
  a 1,2-diacyl-sn-glycero-3-phospho-L-serine + H(+) = a 1,2-diacyl-sn-glycero-3-phosphoethanolamine + CO2 [RHEA:20828]

Pathway: phosphatidylethanolamine biosynthesis (phospholipid metabolism) in Chryseobacterium phosphatilyticum.
